Glycolysis / Gluconeogenesis in Tsukamurella tyrosinosolvens DSM 44234
Subsystem of EMBL GEMs Tsukamurella tyrosinosolvens DSM 44234, a genome-scale metabolic model of Tsukamurella tyrosinosolvens DSM 44234. It holds 22 reactions and 28 genes.
The model file names no subsystems; reactions are grouped by the subsystem or pathway that their identifiers have in BiGG, VMH, KEGG or MetaCyc, so a group may be only a fragment of its pathway.

1. Enolase (ENO), EC 4.2.1.11
   D-Glycerate 2-phosphate <-> H2O + Phosphoenolpyruvate  (cytosol)
   Genes: WP_068741028.1

2. Pyruvate kinase (PYK), EC 2.7.1.40
   ADP + H+ + Phosphoenolpyruvate -> ATP + Pyruvate  (cytosol)
   Genes: WP_068741641.1

3. L-lactate dehydrogenase (LDH_L), EC 1.1.1.27
   L-Lactate + NAD+ <-> H+ + NADH + Pyruvate  (cytosol)
   Genes: WP_068740859.1

4. Pyruvate dehydrogenase (PDH), EC 2.3.1.12
   CoA + NAD+ + Pyruvate -> Acetyl-CoA + CO2 + NADH  (cytosol)
   Genes: lpdA [WP_068522865_1] and WP_068739232.1 and WP_068739275.1

5. Pyruvate-ferredoxin oxidoreductase (POR_syn), EC 1.2.7.1, 1.2.7.11
   CoA + Pyruvate + 2 Oxidized ferredoxin -> Acetyl-CoA + CO2 + H+ + 2 Reduced ferredoxin  (cytosol)

6. Glucose 6 phosphate isomerase (G6PI3), EC 5.3.1.9
   Beta D glucose 6 phosphate <-> D-Fructose 6-phosphate  (cytosol)

7. Phosphofructokinase (PFK), EC 2.7.1.11
   ATP + D-Fructose 6-phosphate -> ADP + D-Fructose 1,6-bisphosphate + H+  (cytosol)
   Genes: WP_068740569.1 or (WP_068739724.1 and WP_068740569.1)

8. Fructose-bisphosphate aldolase (FBA), EC 4.1.2.13
   D-Fructose 1,6-bisphosphate <-> Dihydroxyacetone phosphate + Glyceraldehyde 3-phosphate  (cytosol)
   Genes: WP_074850772.1

9. Triose-phosphate isomerase (TPI), EC 5.3.1.1
   Dihydroxyacetone phosphate <-> Glyceraldehyde 3-phosphate  (cytosol)
   Genes: WP_068739021.1

10. Glyceraldehyde-3-phosphate dehydrogenase (GAPD), EC 1.2.1.59
   Glyceraldehyde 3-phosphate + NAD+ + Phosphate <-> 3-Phospho-D-glyceroyl phosphate + H+ + NADH  (cytosol)
   Genes: WP_068742982.1 or WP_082791186.1

11. Phosphoglycerate kinase (PGK), EC 2.7.2.3
   3-Phospho-D-glycerate + ATP <-> 3-Phospho-D-glyceroyl phosphate + ADP  (cytosol)
   Genes: WP_068739023.1

12. Fructose-bisphosphatase (FBP), EC 3.1.3.11
   D-Fructose 1,6-bisphosphate + H2O -> D-Fructose 6-phosphate + Phosphate  (cytosol)
   Genes: glpX [WP_068524443_1] or WP_068739646.1

13. Glucose-6-phosphate isomerase (PGI), EC 5.3.1.9
   D-Glucose 6-phosphate <-> D-Fructose 6-phosphate  (cytosol)
   Genes: pgi [WP_068524180_1]

14. Glycine-cleavage complex (GCCc), EC 1.8.1.4
   NAD+ + Dihydrolipolprotein -> H+ + NADH + Lipoylprotein  (cytosol)
   Genes: ABUE39_RS18700 [WP_068522378_1] and WP_068739273.1

15. Hexokinase (D-glucose:ATP) (HEX1), EC 2.7.1.2
   ATP + D-Glucose -> ADP + D-Glucose 6-phosphate + H+  (cytosol)
   Genes: WP_068739189.1 or WP_068741099.1

16. PEPCK re (PEPCK_re), EC 4.1.1.32
   GTP + Oxaloacetate -> CO2 + GDP + Phosphoenolpyruvate  (cytosol)
   Genes: ABUE39_RS00935 [WP_068523476_1]

17. Phosphoglycerate mutase (PGM), EC 5.4.2.12
   D-Glycerate 2-phosphate <-> 3-Phospho-D-glycerate  (cytosol)
   Genes: ABUE39_RS16080 [WP_068521385_1] or ABUE39_RS02235 [WP_068523796_1] or ABUE39_RS04300 [WP_068524304_1]

18. 1,4-alpha-glucan branching enzyme (glycogen -> bglycogen) (GLBRAN2), EC 2.4.1.18
   Glycogen -> Branching glycogen  (cytosol)
   Genes: WP_068742668.1

19. Glycogen debranching enzyme (bglycogen -> glycogen) (GLDBRAN2), EC 2.4.1.18
   Branching glycogen -> Glycogen  (cytosol)
   Genes: WP_068739570.1

20. Glycogen phosphorylase (GLCP)
   Glycogen + Phosphate -> D-Glucose 1-phosphate  (cytosol)
   Genes: WP_068741098.1 or WP_068742668.1

21. Glucose-1-phosphate adenylyltransferase (GLGC), EC 2.7.7.27
   ATP + D-Glucose 1-phosphate + H+ -> ADPglucose + Diphosphate  (cytosol)
   Genes: glgC [WP_068524771_1]

22. Glycogen synthase (ADPGlc) (GLCS1), EC 2.4.1.21
   ADPglucose -> ADP + Glycogen + H+  (cytosol)

Genes: WP_068741028.1, WP_074850772.1, glpX, WP_068739646.1, WP_068742982.1, WP_082791186.1, ABUE39_RS18700, WP_068739273.1, WP_068742668.1, WP_068741098.1, WP_068739570.1, glgC, WP_068739189.1, WP_068741099.1, WP_068740859.1, lpdA, WP_068739232.1, WP_068739275.1, ABUE39_RS00935, WP_068740569.1, WP_068739724.1, pgi, WP_068739023.1, ABUE39_RS16080, ABUE39_RS02235, ABUE39_RS04300, WP_068741641.1, WP_068739021.1